Organism: Lotus japonicus
Source: MapMan bin assignment (MapMan store resource 543)

Genes assigned to this bin (2):
- lotjagi5g1v0073200
- lotjagi1g1v0520000

MapMan bin: Protein biosynthesis > ribosome biogenesis > large ribosomal subunit (LSU) > LSU proteome > component uL4
Identifier: 17.1.2.1.4
Parent bin: Protein biosynthesis > ribosome biogenesis > large ribosomal subunit (LSU) > LSU proteome
